A KEGG organism pathway
Organism: Vanessa cardui (painted lady) (Eukaryotes > Animals > Insects > Lepidoptera)
Projected from a reference pathway through KEGG orthologs, so not all of it need apply to this organism.

Reaction sequence 1
1) D-Fructose 6-phosphate => D-Glucosamine 6-phosphate. L-Glutamine + D-Fructose 6-phosphate <=> L-Glutamate + D-Glucosamine 6-phosphate (R00768, EC 2.6.1.16). Catalysed by glutamine---fructose-6-phosphate transaminase (isomerizing): 124540809.
2) D-Glucosamine 6-phosphate => N-Acetyl-D-glucosamine 6-phosphate. Acetyl-CoA + D-Glucosamine 6-phosphate <=> CoA + N-Acetyl-D-glucosamine 6-phosphate (R02058, EC 2.3.1.4). Catalysed by glucosamine-phosphate N-acetyltransferase: Gnpnat (124538199).
3) N-Acetyl-D-glucosamine 6-phosphate <=> N-Acetyl-alpha-D-glucosamine 1-phosphate (R08193, EC 5.4.2.3). Catalysed by phosphoacetylglucosamine mutase: nst (124539656).
4) N-Acetyl-alpha-D-glucosamine 1-phosphate => UDP-N-acetyl-alpha-D-glucosamine. UTP + N-Acetyl-alpha-D-glucosamine 1-phosphate <=> Diphosphate + UDP-N-acetyl-alpha-D-glucosamine (R00416, EC 2.7.7.23). Catalysed by UDP-N-acetylglucosamine/UDP-N-acetylgalactosamine diphosphorylase: mmy (124542127).

Reaction sequence 2
1) alpha-D-Glucose => alpha-D-Glucose 6-phosphate. ATP + alpha-D-Glucose <=> ADP + alpha-D-Glucose 6-phosphate (R01786, EC 2.7.1.1). Catalysed by hexokinase: Hex-A (124543824), LOC124540415 (124540415).
2) alpha-D-Glucose 6-phosphate <=> D-Glucose 1-phosphate. D-Glucose 1-phosphate <=> alpha-D-Glucose 6-phosphate (R00959, EC 5.4.2.2). Catalysed by phosphoglucomutase: Pgm1 (124536849); phosphoglucomutase / phosphopentomutase: Pgm2a (124531883).
3) D-Glucose 1-phosphate <=> UDP-glucose. UTP + D-Glucose 1-phosphate <=> Diphosphate + UDP-glucose (R00289, EC 2.7.7.9). Catalysed by UTP--glucose-1-phosphate uridylyltransferase: UGP (124538839).

Reaction sequence 3
1) D-Mannose => D-Mannose 6-phosphate. ATP + D-Mannose <=> ADP + D-Mannose 6-phosphate (R01326, EC 2.7.1.1). Catalysed by hexokinase: Hex-A, LOC124540415.
2) D-Mannose 6-phosphate <=> D-Mannose 1-phosphate (R01818, EC 5.4.2.8). Catalysed by phosphomannomutase: Pmm2 (124544565).
3) D-Mannose 1-phosphate <=> GDP-mannose. GTP + D-Mannose 1-phosphate <=> Diphosphate + GDP-mannose (R00885, EC 2.7.7.13). Catalysed by mannose-1-phosphate guanylyltransferase: Gmppb (124538824), Gmppa (124540043).

Reaction sequence 4
1) alpha-D-Galactose => alpha-D-Galactose 1-phosphate. ATP + alpha-D-Galactose <=> ADP + alpha-D-Galactose 1-phosphate (R01092, EC 2.7.1.6). Catalysed by galactokinase: 124529940.
2) alpha-D-Galactose 1-phosphate <=> UDP-alpha-D-galactose. UDP-glucose + alpha-D-Galactose 1-phosphate <=> D-Glucose 1-phosphate + UDP-alpha-D-galactose (R00955, EC 2.7.7.12). Catalysed by UDPglucose--hexose-1-phosphate uridylyltransferase: Galt (124542186).

Reaction sequence 5 (genes listed for only part of it)
1) UDP-glucose => UDP-glucuronate. UDP-glucose + H2O + 2 NAD+ <=> UDP-glucuronate + 2 NADH + 2 H+ (R00286, EC 1.1.1.22). Catalysed by UDPglucose 6-dehydrogenase: sgl (124541472).
2) UDP-glucuronate => UDP-D-xylose. UDP-glucuronate <=> UDP-D-xylose + CO2 (R01384, EC 4.1.1.35). Catalysed by UDP-glucuronate decarboxylase: Uxs (124537213).
3) UDP-D-xylose <=> UDP-L-arabinose. Reaction R01473. No gene is listed for this step.

Further reactions
N-Acetyl-alpha-D-galactosamine 1-phosphate <=> UDP-N-acetyl-D-galactosamine. UTP + N-Acetyl-alpha-D-galactosamine 1-phosphate <=> Diphosphate + UDP-N-acetyl-D-galactosamine (R10183, EC 2.7.7.83). Catalysed by UDP-N-acetylglucosamine/UDP-N-acetylgalactosamine diphosphorylase: mmy.
N-Acetyl-D-glucosamine => N-Acetyl-D-glucosamine 6-phosphate. ATP + N-Acetyl-D-glucosamine <=> ADP + N-Acetyl-D-glucosamine 6-phosphate (R01201, EC 2.7.1.59). Catalysed by N-acetylglucosamine kinase: 124539738.
D-Fructose 6-phosphate <=> D-Mannose 6-phosphate. D-Mannose 6-phosphate <=> D-Fructose 6-phosphate (R00772, EC 5.3.1.8). Catalysed by mannose-6-phosphate isomerase: Mpi (124535299).
UDP-glucose <=> UDP-alpha-D-galactose (R00291, EC 5.1.3.2). Catalysed by UDP-glucose 4-epimerase: LOC124537517 (124537517), Gale (124540184).
D-Glucosamine 6-phosphate => D-Fructose 6-phosphate. D-Glucosamine 6-phosphate + H2O <=> D-Fructose 6-phosphate + Ammonia (R00765, EC 3.5.99.6). Catalysed by glucosamine-6-phosphate deaminase: Oscillin (124537952).
UDP-N-acetyl-alpha-D-glucosamine => Chitin. UDP-N-acetyl-alpha-D-glucosamine + Chitin <=> UDP + Chitin (R02335, EC 2.4.1.16). Catalysed by chitin synthase: kkv (124530791), 124530806.
Chitin => N-Acetyl-D-glucosamine. Chitin + H2O <=> N-Acetyl-D-glucosamine + Chitin (R01206, EC 3.2.1.14). Catalysed by chitinase: Cht7 (124529617), Cht11 (124531675), ChiR1 (124533468), Cht5 (124538837), Chi-h (124538901), LOC124539199 (124539199), LOC124539201 (124539201), Cht6 (124534449), LOC124541091 (124541091), LOC124541100 (124541100), LOC124541158 (124541158), LOC124541228 (124541228).
N-Acetyl-D-glucosamine 6-phosphate => D-Glucosamine 6-phosphate. N-Acetyl-D-glucosamine 6-phosphate + H2O <=> D-Glucosamine 6-phosphate + Acetate (R02059, EC 3.5.1.25). Catalysed by N-acetylglucosamine-6-phosphate deacetylase: LOC124544295 (124544295).
D-Glucosamine => D-Glucosamine 6-phosphate. ATP + D-Glucosamine <=> ADP + D-Glucosamine 6-phosphate (R01961, EC 2.7.1.1). Catalysed by hexokinase: Hex-A, LOC124540415.
Chitin => Chitobiose. Chitin + H2O <=> Chitobiose + Chitin (R02334, EC 3.2.1.14). Catalysed by chitinase: Cht7, Cht11, ChiR1, Cht5, Chi-h, LOC124539199, LOC124539201, Cht6, LOC124541091, LOC124541100, LOC124541158, LOC124541228.
Chitobiose => N-Acetyl-D-glucosamine. Chitobiose + H2O <=> 2 N-Acetyl-D-glucosamine (R00022, EC 3.2.1.52). Catalysed by hexosaminidase: 124537610, Hexo1 (124531848), Hexo2 (124536361).
alpha-D-Glucose 6-phosphate <=> beta-D-Fructose 6-phosphate (R02740, EC 5.3.1.9). Catalysed by glucose-6-phosphate isomerase: Pgi (124539973).
alpha-D-Glucose 6-phosphate <=> D-Fructose 6-phosphate (R13199, EC 5.3.1.9). Catalysed by glucose-6-phosphate isomerase: Pgi.
GDP-L-fucose <=> GDP-4-dehydro-6-deoxy-D-mannose. GDP-L-fucose + NADP+ <=> GDP-4-dehydro-6-deoxy-D-mannose + NADPH + H+ (R05692, EC 1.1.1.271). Catalysed by GDP-L-fucose synthase: Gmer (124535116).
D-Fructose => D-Fructose 6-phosphate. ATP + D-Fructose <=> ADP + D-Fructose 6-phosphate (R00760, EC 2.7.1.1). Catalysed by hexokinase: Hex-A, LOC124540415.
N-Acetyl-D-galactosamine => N-Acetyl-alpha-D-galactosamine 1-phosphate. N-Acetyl-D-galactosamine + ATP <=> N-Acetyl-alpha-D-galactosamine 1-phosphate + ADP (R08967, EC 2.7.1.157). Catalysed by N-acetylgalactosamine kinase: Galk (124531900).

Other genes on the map
NANS (124533422): sialic acid synthase [K05304; EC 2.5.1.56, 2.5.1.57, 2.5.1.132]
124538394: N-acylneuraminate-9-phosphatase [K01097; EC 3.1.3.29]
124538343: N-acetylneuraminate lyase-like isoform X1 [K01639; EC 4.1.3.3]
LOC124536815 (124536815): cytochrome b5 reductase 4 isoform X1 [K00326; EC 1.6.2.2]
LOC124544175 (124544175): NADH-cytochrome b5 reductase 2 isoform X1 [K00326; EC 1.6.2.2]
LOC124530347 (124530347): NADH-cytochrome b5 reductase-like isoform X1 [K00326; EC 1.6.2.2]
Gmd (124535713): GDP-mannose 4,6 dehydratase [K01711; EC 4.2.1.47]

This pathway is Amino sugar and nucleotide sugar metabolism - Vanessa cardui (painted lady).
KEGG pathway vcd00520
Class: Metabolism > Glycan biosynthesis and metabolism

Modules complete in this genome
UDP-Glc biosynthesis, Glc => UDP-Glc (M00549)
UDP-Gal biosynthesis, Gal => UDP-Gal (M00554)
UDP-GlcNAc biosynthesis, eukaryotes, Fru-6P => UDP-GlcNAc (M00892)
UDP-GlcNAc biosynthesis, GlcNAc => UDP-GlcNAc (M01003)
GDP-Man biosynthesis, Man => GDP-Man (M01015)
GDP-Man biosynthesis, Fru-6P => GDP-Man (M01000)
